Organism: Ophiocordyceps sinensis. Proteins placed by automatic annotation (unreviewed entries).

Sub-pathway: AMP from adenine
Step 1 of 1: adenine phosphoribosyltransferase (EC 2.4.2.7). Genes: G6O67_007393 (A0A8H4PJ06)
  AMP + diphosphate = 5-phospho-alpha-D-ribose 1-diphosphate + adenine [RHEA:16609]

Sub-pathway: AMP from adenosine
Step 1 of 1: adenosine kinase (EC 2.7.1.20). Genes: G6O67_007320 (A0A8H4LTW7)
  adenosine + ATP = AMP + ADP + H(+) [RHEA:20824]

Pathway: AMP biosynthesis via salvage pathway (purine metabolism) in Ophiocordyceps sinensis.
